RNA processing > organelle machinery > ribonuclease activities > endoribonuclease (CSP41)
Selaginella moellendorffii, MapMan bin assignment (PLAZA 5.0)

Identifier: 16.11.1.5
Parent bin: RNA processing > organelle machinery > ribonuclease activities

Genes assigned to this bin (4):
- SMO169G0181
- SMO234G0072
- SMO250G0002
- SMO259G0002
